Biotin biosynthesis in Amycolatopsis pretoriensis

Class: Cofactor biosynthesis. Proteins placed by automatic annotation (unreviewed entries).

Sub-pathway: 7,8-diaminononanoate from 8-amino-7-oxononanoate (SAM route)
Step 1 of 1: adenosylmethionine--8-amino-7-oxononanoate transaminase (EC 2.6.1.62). Genes: bioA (SAMN05421837_10715, A0A1H5R5Q0)
  (8S)-8-amino-7-oxononanoate + S-adenosyl-L-methionine = S-adenosyl-4-methylsulfanyl-2-oxobutanoate + (7R,8S)-7,8-diammoniononanoate [RHEA:16861]

Sub-pathway: biotin from 7,8-diaminononanoate
Step 1 of 2: dethiobiotin synthase (EC 6.3.3.3). Genes: bioD (SAMN05421837_10718, A0A1H5R5R0)
  (7R,8S)-7,8-diammoniononanoate + CO2 + ATP = (4R,5S)-dethiobiotin + ADP + phosphate + 3 H(+) [RHEA:15805]
Step 2 of 2: biotin synthase (EC 2.8.1.6). Genes: bioB (SAMN05421837_10719, A0A1H5R8K0)
  (4R,5S)-dethiobiotin + (sulfur carrier)-SH + 2 reduced [2Fe-2S]-[ferredoxin] + 2 S-adenosyl-L-methionine = (sulfur carrier)-H + biotin + 2 5'-deoxyadenosine + 2 L-methionine + 2 oxidized [2Fe-2S]-[ferredoxin] [RHEA:22060]
